Protein homeostasis > ubiquitin-proteasome system > ubiquitin-fold protein conjugation > ubiquitin conjugation (ubiquitylation) > polyubiquitination > ligating E3 protein (RGLG)
Spirodela polyrhiza, MapMan bin assignment (MapMan store resource 545)

Identifier: 19.2.2.1.5.2
Parent bin: Protein homeostasis > ubiquitin-proteasome system > ubiquitin-fold protein conjugation > ubiquitin conjugation (ubiquitylation) > polyubiquitination

Genes assigned to this bin (4):
spipo13g0038100 spipo4g0040100 spipo4g0099800 spipo5g0020600
